Ligand: CDH3
Organism: Sus scrofa
Protein name: Cadherin-3 (Fragment)

Receptors in cell-cell communication lists:
CDH3 (Cadherin-3 (Fragment)): listed by ConnectomeDB2025; inferred from the human pair; PMID 28045038